Organism: Hordeum vulgare
Source: MapMan bin assignment (PLAZA 5.0)

Genes assigned to this bin (2):
- Horvu_MOREX_5H01G589100
- Horvu_MOREX_5H01G013800

MapMan bin: Lipid metabolism > lipid degradation > fatty acid degradation > glyoxylate cycle > peroxisomal NAD-dependent malate dehydrogenase
Identifier: 5.7.3.6.5
Parent bin: Lipid metabolism > lipid degradation > fatty acid degradation > glyoxylate cycle
